S-adenosylmethioninamine biosynthesis in Steinernema carpocapsae

Class: Amine and polyamine biosynthesis. Proteins placed by automatic annotation (unreviewed entries).

Sub-pathway: S-adenosylmethioninamine from S-adenosyl-L-methionine
Step 1 of 1: adenosylmethionine decarboxylase (EC 4.1.1.50). Genes: L596_009127 (A0A4V6A6H8)
  S-adenosyl-L-methionine + H(+) = S-adenosyl 3-(methylsulfanyl)propylamine + CO2 [RHEA:15981]
